Organism: Exiguobacterium artemiae 255-15. Proteins placed by automatic annotation (unreviewed entries).

Sub-pathway: (S)-malate from fumarate
Step 1 of 1: fumarate hydratase (EC 4.2.1.2). Genes: fumC (Exig_1744, B1YHM3)
  (S)-malate = fumarate + H2O [RHEA:12460]

Sub-pathway: isocitrate from oxaloacetate
Step 1 of 2: citrate synthase (unknown stereospecificity) (EC 2.3.3.16); citrate (Si)-synthase (EC 2.3.3.1). Genes: Exig_2209 (B1YKA8)
  oxaloacetate + acetyl-CoA + H2O = citrate + CoA + H(+) [RHEA:16845]
Step 2 of 2: aconitate hydratase (EC 4.2.1.3). Genes: Exig_1143 (B1YEC0)
  citrate = D-threo-isocitrate [RHEA:10336]

Sub-pathway: succinate from succinyl-CoA (ligase route)
Step 1 of 1: succinate--CoA ligase (ADP-forming) (EC 6.2.1.5); succinate--CoA ligase (GDP-forming) (EC 6.2.1.4). Genes: sucD (Exig_1890, B1YIL6)
  succinate + ATP + CoA = succinyl-CoA + ADP + phosphate [RHEA:17661]
  GTP + succinate + CoA = succinyl-CoA + GDP + phosphate [RHEA:22120]

Pathway: tricarboxylic acid cycle (carbohydrate metabolism) in Exiguobacterium artemiae 255-15.
